# Vesicle trafficking > post-Golgi trafficking > target membrane fusion > membrane fusion complexes > Qb-type SNARE components > VTI-group component

Organism: Digitaria exilis
Source: MapMan bin assignment (PLAZA 5.0)

Genes assigned to this bin (4):
- Dexi5A01G0017690
- Dexi5A01G0024750
- Dexi5B01G0018010
- Dexi5B01G0024970

Identifier: 22.3.5.1.2.1
Parent bin: Vesicle trafficking > post-Golgi trafficking > target membrane fusion > membrane fusion complexes > Qb-type SNARE components
